Cell cycle organisation > cytokinesis > phragmoplast disassembly > NACK-PQR signalling pathway > MAP-kinase (NRK/MPK)
Chenopodium quinoa, MapMan bin assignment (PLAZA 5.0)

Identifier: 13.4.4.1.4
Parent bin: Cell cycle organisation > cytokinesis > phragmoplast disassembly > NACK-PQR signalling pathway

Genes assigned to this bin (8):
LOC110711858 LOC110738704 AUR62010733 LOC110701605 LOC110731570 LOC110717895 LOC110740333 LOC110711875
